One subsystem of AGORA2 Anaerotruncus colihominis ERR2221105, a genome-scale metabolic model of Anaerotruncus colihominis ERR2221105, version 2.01: 3 reactions and 2 genes.

- 4-Aminobutanal + H2O + NAD+ -> 4-Aminobutanoate + 2 H+ + NADH in the cytosol. Aminobutyraldehyde Dehydrogenase (EC 1.2.1.-, 1.2.1.19, 1.2.1.3), encoded by ERR2221105.contigs.RAST.CDS.713 or ERR2221105.contigs.RAST.CDS.710. Rhea 19108; KEGG R02549; MetaNetX MNXR95191.
- 4-Aminobutanal + H2O + NADP+ <-> 4-Aminobutanoate + 2 H+ + NADPH in the cytosol. 4-Aminobutyraldehyde:nad[c]+ oxidoreductase (EC 1.2.1.3), encoded by ERR2221105.contigs.RAST.CDS.710 or ERR2221105.contigs.RAST.CDS.713. MetaNetX MNXR14923.
- beta-Aminopropion aldehyde + H2O + NAD+ -> beta-alanine + 2 H+ + NADH in the cytosol. Beta-Aminopropion Aldehyde:NAD+ Oxidoreductase, encoded by ERR2221105.contigs.RAST.CDS.710 or ERR2221105.contigs.RAST.CDS.713. MetaNetX MNXR95891.

Genes: ERR2221105.contigs.RAST.CDS.713, ERR2221105.contigs.RAST.CDS.710

Subsystem: Beta-alanine metabolism